Pathway: Biosynthesis of various plant secondary metabolites - Dactylosporangium aurantiacum
KEGG pathway daur00999
Organism: Dactylosporangium aurantiacum (Prokaryotes > Bacteria > Actinomycetota > Dactylosporangium)
The steps and any description are KEGG's general ones. This genome's genes are matched to them by orthology.
Class: Metabolism > Biosynthesis of other secondary metabolites

Reactions:
- L-Methionine => S-Adenosyl-L-methionine. Orthophosphate + Diphosphate + S-Adenosyl-L-methionine <=> ATP + L-Methionine + H2O (R00177, EC 2.5.1.6). Catalysed by S-adenosylmethionine synthetase: metK (Daura_30120), metK (Daura_40710).
- cis-beta-D-Glucosyl-2-hydroxycinnamate => cis-2-Hydroxycinnamate. cis-beta-D-Glucosyl-2-hydroxycinnamate + H2O <=> cis-2-Hydroxycinnamate + D-Glucose (R04998, EC 3.2.1.21). Catalysed by beta-glucosidase: Daura_16335, Daura_17450, Daura_19210, Daura_27875, Daura_31865, Daura_38960; beta-glucosidase: Daura_08940, Daura_10145, Daura_15155, Daura_15845, Daura_33630, Daura_42255, Daura_43685.
